AGORA2 Bifidobacterium dentium Bd1: Reactions with no subsystem
Organism: Bifidobacterium dentium Bd1
9 reactions and 10 genes.

1. ATP synthase (four protons for one ATP), EC 3.6.3.14
   ADP [cytosol] + 4 proton [extracellular space] + hydrogenphosphate [cytosol] -> ATP [cytosol] + Water [cytosol] + 3 proton [cytosol]
   Genes: unknown gene and BDP_RS09335 and unknown gene and BDP_RS09345 and BDP_RS09350 and BDP_RS09340 and unknown genes and BDP_RS09355
   MetaNetX MNXR81785

2. Fe2 NAD oxidoreductase
   2 Fe2+ + proton + Nicotinamide adenine dinucleotide <-> 2 Fe3+ + Nicotinamide adenine dinucleotide - reduced  (cytosol)
   Genes: BDP_RS00100
   MetaNetX MNXR7459

3. bio1
   0.0079397 10-Formyltetrahydrofolate + 0.0079397 2-Demethylmenaquinone 8 + 0.0079397 5-Methyltetrahydrofolate + 0.0079397 acyl carrier protein + 0.0018061 Peptidoglycan polymer (n subunits) + 0.0079397 Adenosylcobalamin + 0.0018061 Anteisoheptadecanoyllipoteichoic acid (n=24), linked, unsubstituted + 0.0018061 Anteisoheptadecanoyllipoteichoic acid (n=24), linked, N-acetyl-D-glucosamine + 0.0018061 Anteisoheptadecanoyllipoteichoic acid (n=24), linked, D-alanine substituted + 0.0018061 Anteisoheptadecanoyllipoteichoic acid (n=24), linked, glucose substituted + 0.26756 L-alanine + 0.0079397 S-Adenosyl-L-methionine + 0.1934 L-arginine + 0.14833 L-asparagine + 0.14833 L-aspartate + 41.2914 ATP + 0.0079397 calcium(2+) + 0.0079397 Chloride + 0.0085871 cardiolipin (tetraoctadecanoyl, n-C18:0) + 0.0085871 cardiolipin (14-methyl-hexadecanoyl, anteiso-C17) + 0.0085871 cardiolipin (15-methyl-hexadecanoyl, iso-C17) + 0.0079397 Coenzyme A + 0.0079397 Co2+ + 0.026124 CTP + 0.0079397 Cu2+ + 0.056954 L-cysteine + 0.011151 dATP + 0.01572 dCTP + 0.01572 dGTP + DNA replication + 0.011151 dTTP + 0.0079397 Flavin adenine dinucleotide oxidized + 0.0079397 Fe2+ + 0.0079397 Fe3+ + 0.261 L-glutamine + 0.261 L-glutamate + 0.40933 Glycine + 0.0018061 glycerol teichoic acid (n=45), linked, unsubstituted + 0.0018061 glycerol teichoic acid (n=45), linked, D-ala substituted + 0.0018061 glycerol teichoic acid (n=45), linked, glucose substituted + 0.0079397 Reduced glutathione + 0.042403 GTP + 41.257 proton + 0.081948 L-histidine + 0.0018061 Isoheptadecanoyllipoteichoic acid (n=24), linked, unsubstituted + 0.0018061 Isoheptadecanoyllipoteichoic acid (n=24), linked, N-acetyl-D-glucosamine + 0.0018061 Isoheptadecanoyllipoteichoic acid (n=24), linked, D-alanine substituted + 0.0018061 Isoheptadecanoyllipoteichoic acid (n=24), linked, glucose substituted + 0.27043 L-isoleucine + 0.0079397 potassium + 0.34746 L-leucine + 0.3237 L-lysine + 0.1135 L-methionine + 0.0079397 magnesium + 0.0079397 Mn2+ + 0.0079397 Menaquinone 8 + 0.0079397 Nicotinamide adenine dinucleotide + 0.0079397 Nicotinamide adenine dinucleotide phosphate + 0.0085871 phosphatidylethanolamine (dioctadecanoyl, n-C18:0) + 0.0085871 Phosphatidylethanolamine (14-methyl-hexadecanoyl, anteiso-C17) + 0.0085871 Phosphatidylethanolamine (15-methyl-hexadecanoyl, iso-C17) + 0.0085871 Phosphatidylglycerol (dioctadecanoyl, n-C18:0) + 0.0085871 Phosphatidylglycerol (14-methyl-hexadecanoyl, anteiso-C17) + 0.0085871 Phosphatidylglycerol (15-methyl-hexadecanoyl, iso-C17) + 0.17619 L-phenylalanine + 0.0079397 Protoheme + 0.16103 L-proline + Protein biosynthesis + 0.0079397 Putrescine + 0.0079397 Pyridoxal 5-phosphate + 0.0079397 Ubiquinone-8 + 0.0079397 Riboflavin + RNA transcription + 0.21675 L-serine + 0.0079397 Siroheme + 0.0079397 sulfate + 0.0079397 Spermidine + 0.0018061 Stearoyllipoteichoic acid (n=24), linked, unsubstituted + 0.0018061 Stearoyllipoteichoic acid (n=24), linked, N-acetyl-D-glucosamine + 0.0018061 Stearoyllipoteichoic acid (n=24), linked, D-alanine substituted + 0.0018061 Stearoyllipoteichoic acid (n=24), linked, glucose substituted + 0.0018061 minor teichoic acid (acetylgalactosamine glucose phosphate, n=30) + 0.001806 teichuronic acid (GlcA + GalNac, 45 repeating unit) + 0.0079397 5,6,7,8-Tetrahydrofolate + 0.0079397 Thiamine diphosphate + 0.18684 L-threonine + 0.054496 L-tryptophan + 0.11104 L-tyrosine + 0.0018061 Undecaprenyl diphosphate + 0.001806 UDP-D-glucuronate + 0.028225 UTP + 0.30772 L-valine + 0.0079397 Zinc -> 0.0072242 Peptidoglycan polymer (n-1 subunits) + 41.257 ADP + 0.0079397 apoprotein + Produced biomass + 0.0079397 Cobinamide + 0.0079397 5,6-Dimethylbenzimidazole + 45.354 Water + 41.2491 hydrogenphosphate + 0.18489 Diphosphate  (cytosol)

4. flavin reductase (NAD), EC 1.5.1.36, 1.5.1.41
   proton + Nicotinamide adenine dinucleotide - reduced + Riboflavin -> Nicotinamide adenine dinucleotide + Reduced riboflavin  (cytosol)
   Genes: BDP_RS04350
   MetaNetX MNXR82867

5. ferredoxin oxidoreductase, EC 1.18.1.2
   Reduced ferredoxin + Nicotinamide adenine dinucleotide phosphate <-> Oxidized ferredoxin + proton + Nicotinamide adenine dinucleotide phosphate - reduced  (cytosol)
   Genes: BDP_RS00300
   MetaNetX MNXR2293

6. NADH dehydrogenase (ubiquinone-8 & 3.5 protons), EC 1.6.5.3
   4.5 proton [cytosol] + Nicotinamide adenine dinucleotide - reduced [cytosol] + Ubiquinone-8 [cytosol] -> 3.5 proton [extracellular space] + Nicotinamide adenine dinucleotide [cytosol] + Ubiquinol-8 [cytosol]
   Genes: WP_003838013.1
   MetaNetX MNXR83431

7. NADH dehydrogenase (menaquinone-8 & 2 protons), EC 1.6.5.3
   3 proton [cytosol] + Menaquinone 8 [cytosol] + Nicotinamide adenine dinucleotide - reduced [cytosol] -> 2 proton [extracellular space] + Menaquinol 8 [cytosol] + Nicotinamide adenine dinucleotide [cytosol]
   Genes: WP_003838013.1
   MetaNetX MNXR69516

8. NADH dehydrogenase (demethylmenaquinone-8 & 2.8 protons), EC 1.6.5.3
   2-Demethylmenaquinone 8 [cytosol] + 3.8 proton [cytosol] + Nicotinamide adenine dinucleotide - reduced [cytosol] -> 2-Demethylmenaquinol 8 [cytosol] + 2.8 proton [extracellular space] + Nicotinamide adenine dinucleotide [cytosol]
   Genes: WP_003838013.1
   MetaNetX MNXR69517

9. sn-glycerol 3-phosphate:quinone oxidoreductase
   Glycerol 3-phosphate + Chinone <-> Dihydroxyacetone phosphate + Hydroquinone  (cytosol)
   Genes: WP_003837625.1